3-deoxy-D-manno-octulosonate biosynthesis in Hoylesella shahii DSM 15611 = JCM 12083

Class: Carbohydrate biosynthesis. Proteins placed by automatic annotation (unreviewed entries).

Sub-pathway: 3-deoxy-D-manno-octulosonate from D-ribulose 5-phosphate
Step 2 of 3: 3-deoxy-8-phosphooctulonate synthase (EC 2.5.1.55). Genes: EJ73_02632 (A0A318HY25)
  D-arabinose 5-phosphate + phosphoenolpyruvate + H2O = 3-deoxy-alpha-D-manno-2-octulosonate-8-phosphate + phosphate [RHEA:14053]
